One subsystem of Path2Models BMID000000140802, a genome-scale metabolic model of Nosema ceranae (strain BRL01): 9 reactions and 4 genes.
The model assigns no subsystems; reactions are grouped by the KEGG pathway of their KEGG reaction, so a group may be only a fragment of its pathway. Arrows are two-way because the pipeline did not curate directions.

- H(+) + NADPH + 3-oxo-fatty acyl-CoA <=> NADP(+) + (R)-3-hydroxyacyl-CoA in the intracellular. (3R)-3-Hydroxyacyl-CoA:NADP+ oxidoreductase (EC 1.1.1.330, 1.1.1.36), encoded by NCER_101810. KEGG R01779.
- H2O + trans-2,3-didehydroacyl-CoA <=> (S)-3-hydroxyacyl-CoA in the intracellular. (3S)-3-Hydroxyacyl-CoA hydro-lyase (EC 4.2.1.134, 4.2.1.17, 4.2.1.74), encoded by NCER_101417. KEGG R02685.
- CoA + 3-oxohexanoyl-CoA <=> acetyl-CoA(4-) + butanoyl-CoA in the intracellular. butanoyl-CoA:acetyl-CoA C-butanoyltransferase (EC 2.3.1.155, 2.3.1.16, 2.3.1.9), encoded by NCER_101355. KEGG R01177.
- CoA + 3-oxooctanoyl-CoA <=> acetyl-CoA(4-) + hexanoyl-CoA in the intracellular. Hexanoyl-CoA:acetyl-CoA C-acyltransferase (EC 2.3.1.155, 2.3.1.16, 2.3.1.9), encoded by NCER_101355. KEGG R04747.
- CoA + 3-oxodecanoyl-CoA <=> acetyl-CoA(4-) + octanoyl-CoA(4-) in the intracellular. Octanoyl-CoA:acetyl-CoA C-acyltransferase (EC 2.3.1.155, 2.3.1.16, 2.3.1.9), encoded by NCER_101355. KEGG R03778.
- CoA + 3-oxolauroyl-CoA <=> acetyl-CoA(4-) + decanoyl-CoA in the intracellular. Decanoyl-CoA:acetyl-CoA C-acyltransferase (EC 2.3.1.155, 2.3.1.16, 2.3.1.9), encoded by NCER_101355. KEGG R04742.
- CoA + 3-oxotetradecanoyl-CoA <=> acetyl-CoA(4-) + lauroyl-CoA(4-) in the intracellular. Lauroyl-CoA:acetyl-CoA C-acyltransferase (EC 2.3.1.155, 2.3.1.16, 2.3.1.9), encoded by NCER_101355. KEGG R03858.
- CoA + 3-oxopalmitoyl-CoA(4-) <=> acetyl-CoA(4-) + myristoyl-CoA(4-) in the intracellular. myristoyl-CoA:acetylCoA C-myristoyltransferase (EC 2.3.1.155, 2.3.1.16, 2.3.1.9), encoded by NCER_101355. KEGG R03991.
- H2O + palmitoyl-CoA <=> H(+) + palmitate + CoA in the intracellular. Palmitoyl-CoA hydrolase (EC 3.1.2.2, 3.1.2.22), encoded by NCER_101315. KEGG R01274.

Genes: NCER_101810, NCER_101417, NCER_101355, NCER_101315

Subsystem: Fatty acid elongation